Other types of O-glycan biosynthesis - Phytohabitans suffuscus
KEGG pathway psuu00514
Organism: Phytohabitans suffuscus (Prokaryotes > Bacteria > Actinomycetota > Phytohabitans)
Genes are placed on KEGG's reference pathway by orthology. The organism may not use every step.
Class: Metabolism > Glycan biosynthesis and metabolism

[Reactions]
  Dolichyl phosphate D-mannose + [Protein]-L-serine <=> Dolichyl phosphate + G13027 (R07620, EC 2.4.1.109). Catalysed by dolichyl-phosphate-mannose-protein mannosyltransferase: Psuf_026560.
